Organism: Homo sapiens
Evidence: text mining, prediction, high-throughput screens or automatic expansion of pathway diagrams; not curated as such by hand

Text-mined or predicted regulation:
- Transcription factors without a cited paper, each regulates transcription of [this gene product]: BDP1, EP300, GTF2B, POLR3A, TAF1, TBP [ENCODE-proximal]; CEBPA, EGR1, ESR1, ETS1, FOS, GATA3, HNF4A, PRDM14, SPI1, TAL1, TFAP2C [PAZAR, DoRothEA confidence D]; HBP1, MBD1, NFATC1, ZHX2 [ReMap, DoRothEA confidence D]; VDR [PAZAR, ReMap, DoRothEA confidence B]

Target: B3GNT2
Identifier: Q9NY97
Protein name: N-acetyllactosaminide beta-1,3-N-acetylglucosaminyltransferase 2